Organism: Sphingobacterium paramultivorum. Proteins placed by automatic annotation (unreviewed entries).

Member: 3-hydroxyacyl-CoA dehydrogenase (EC 1.1.1.35). Genes: HS960_04310 (A0A7G5DYV0), HS960_22515 (A0A7G5E8D3)
  a (3S)-3-hydroxyacyl-CoA + NAD(+) = a 3-oxoacyl-CoA + NADH + H(+) [RHEA:22432]

Pathway: fatty acid beta-oxidation (lipid metabolism) in Sphingobacterium paramultivorum.
